7,8-dihydroneopterin triphosphate biosynthesis in Shewanella psychrophila

Class: Cofactor biosynthesis. Proteins placed by automatic annotation (unreviewed entries).

Sub-pathway: 7,8-dihydroneopterin triphosphate from GTP
Step 1 of 1: GTP cyclohydrolase I (EC 3.5.4.16). Genes: folE (Sps_03306, A0A1S6HSG1)
  GTP + H2O = 7,8-dihydroneopterin 3'-triphosphate + formate + H(+) [RHEA:17473]
